EMBL GEMs Lactobacillus odoratitofui DSM 19909 JCM 15043: Folate biosynthesis
Organism: Lactobacillus odoratitofui DSM 19909 JCM 15043
3 reactions and 2 genes.
The model file names no subsystems; reactions are grouped by the subsystem or pathway that their identifiers have in BiGG, VMH, KEGG or MetaCyc, so a group may be only a fragment of its pathway.

reaction | equation | compartment | EC | gene rule | PMID
Dihydroneopterin aldolase | Dihydroneopterin => Glycolaldehyde + 2 Amino 4 hydroxy 6 hydroxymethyl 7 8 dihydropteridine | cytosol | - | WP_056947464.1 | -
Dihydropteroate synthase | 4-Aminobenzoate + 2 Amino 4 hydroxy 6 hydroxymethyl 7 8 dihydropteridine => Dihydropteroate + H2O | cytosol | - | WP_056947458.1 | -
PABB | Chorismate + Ammonium => 4-amino-4-deoxychorismate + H2O | cytosol | 2.6.1.85 | - | -

Genes: WP_056947464.1, WP_056947458.1